One subsystem of Gut microbiome atlas model msp_1146, a genome-scale metabolic model of unclassified Clostridiales 1 (metagenomic species pangenome msp_1146): 3 reactions.
The model file names no subsystems; reactions are grouped by the subsystem or pathway that their identifiers have in BiGG, VMH, KEGG or MetaCyc, so a group may be only a fragment of its pathway.

reaction | equation | compartment | EC | gene rule | PMID
3-fluorocyclohexadiene-cis,cis-1,2-diol-1- | NAD + 3-Fluorocyclohexadiene-cis,cis-1,2-diol-1-carboxylate <=> NADH + CO2 + 3-Fluorocatechol | cytosol | 1.3.1.25 | - | -
5-Fluorocyclohexadiene-cis,cis-1,2-diol-1- | NAD + 5-Fluorocyclohexadiene-cis,cis-1,2-diol-1-carboxylate <=> NADH + CO2 + 4-Fluorocatechol | cytosol | 1.3.1.25 | - | -
4-fluorocyclohexadiene-cis,cis-1,2-diol-1- | NAD + 4-Fluorocyclohexadiene-cis,cis-1,2-diol-1-carboxylate <=> NADH + CO2 + 4-Fluorocatechol | cytosol | 1.3.1.25 | - | -

Subsystem: Fluorobenzoate degradation